Pathway: Polyketide sugar unit biosynthesis - Pseudomonas xanthosomatis
KEGG pathway pxa00523
Organism: Pseudomonas xanthosomatis (Prokaryotes > Bacteria > other Gammaproteobacteria > Pseudomonas)
Derived from the reference map by orthology, which does not show that the pathway is active here.
Class: Metabolism > Metabolism of terpenoids and polyketides

## dTDP-L-Rha biosynthesis, Glc-1P => dTDP-L-Rha (module M00793, complete in this genome)
(1) D-Glucose 1-phosphate => dTDP-glucose. dTTP + D-Glucose 1-phosphate <=> Diphosphate + dTDP-glucose (R02328, EC 2.7.7.24). Catalysed by glucose-1-phosphate thymidylyltransferase: rfbA (KSS93_03450).
(2) dTDP-glucose => dTDP-4-oxo-6-deoxy-D-glucose. dTDP-glucose <=> dTDP-4-oxo-6-deoxy-D-glucose + H2O (R06513, EC 4.2.1.46). Catalysed by dTDP-glucose 4,6-dehydratase: rfbB (KSS93_03455).
(3) dTDP-4-oxo-6-deoxy-D-glucose <=> dTDP-4-dehydro-beta-L-rhamnose (R06514, EC 5.1.3.13). Catalysed by dTDP-4-dehydrorhamnose 3,5-epimerase: KSS93_21805, rfbC (KSS93_03445).
(4) dTDP-4-dehydro-beta-L-rhamnose => dTDP-L-rhamnose. dTDP-L-rhamnose + NADP+ <=> dTDP-4-dehydro-beta-L-rhamnose + NADPH + H+ (R02777, EC 1.1.1.133). Catalysed by dTDP-4-dehydrorhamnose reductase: KSS93_10505, rfbD (KSS93_03440), KSS93_05965.

## Modules complete in this genome
  dTDP-L-Rha biosynthesis, Glc-1P => dTDP-L-Rha (M00793)
